Complex: Predicted complex ZNF251-ZNF460
Organism: Homo sapiens
Complex Portal accession: CPX-15572

Components:
ZNF460 (Zinc finger protein 460, UniProt Q14592)
ZNF251 (Zinc finger protein 251, UniProt Q9BRH9)

hu.MAP: huMAP3_14634.1
Evidence: machine learning method evidence used in automatic assertion (ECO:0008004)